EMBL GEMs Corynebacterium sphenisci DSM 44792: Methionine Metabolism
Organism: Corynebacterium sphenisci DSM 44792
12 reactions and 10 genes.
The model file names no subsystems; reactions are grouped by the subsystem or pathway that their identifiers have in BiGG, VMH, KEGG or MetaCyc, so a group may be only a fragment of its pathway.

reaction | equation | compartment | EC | gene rule | PMID
Cystathionine b-lyase | L-Cystathionine + H2O -> L-Homocysteine + Ammonium + Pyruvate | cytosol | 4.4.1.8 | WP_075691319.1 or WP_075692508.1 | -
Adenosylhomocysteinase | S-Adenosyl-L-homocysteine + H2O <-> Adenosine + L-Homocysteine | cytosol | 3.3.1.1 | WP_075691378.1 | -
Homocysteine S-methyltransferase | S-Adenosyl-L-methionine + L-Homocysteine -> S-Adenosyl-L-homocysteine + H+ + L-Methionine | cytosol | 2.1.1.10 | WP_075691124.1 | -
Cytosine 5 methyltransferase | S-Adenosyl-L-methionine + Cytosine <-> S-Adenosyl-L-homocysteine + H+ + 5-Methylcytosine | cytosol | 2.1.1.37 | - | -
Methionine adenosyltransferase | ATP + H2O + L-Methionine -> S-Adenosyl-L-methionine + Phosphate + Diphosphate | cytosol | 2.5.1.6 | WP_075691960.1 | -
Methionine oxidation (spontaneous) | Hydrogen peroxide + L-Methionine -> H2O + L-Methionine Sulfoxide | cytosol | - | none (spontaneous) | -
L-methionine-S-oxide reductase | L-Methionine Sulfoxide + Reduced thioredoxin -> H2O + L-Methionine + Oxidized thioredoxin | cytosol | 1.8.4.14 | WP_075693445.1 and WP_075693476.1 | -
Methionine oxidation 2 (spontaneous) | Hydrogen peroxide + L-Methionine -> H2O + L-methionine-R-sulfoxide | cytosol | - | none (spontaneous) | -
L-methionine-R-sulfoxide reductase | L-methionine-R-sulfoxide + Reduced thioredoxin -> H2O + L-Methionine + Oxidized thioredoxin | cytosol | 1.8.4.14 | WP_075691907.1 | -
Methionine synthase | 5-Methyltetrahydrofolate + L-Homocysteine -> H+ + L-Methionine + 5,6,7,8-Tetrahydrofolate | cytosol | 2.1.1.13 | WP_075692017.1 | -
Homoserine O trans acetylase | Acetyl-CoA + L-Homoserine <-> CoA + O Acetyl L homoserine | cytosol | 2.3.1.31 | WP_075691316.1 | -
O acetylhomoserine  thiol  lyase | Hydrogen sulfide + O Acetyl L homoserine -> Acetate + H+ + L-Homocysteine | cytosol | 2.5.1.49 | - | -

Genes: WP_075691378.1, WP_075691319.1, WP_075692508.1, WP_075691124.1, WP_075691316.1, WP_075691960.1, WP_075692017.1, WP_075693445.1, WP_075693476.1, WP_075691907.1